Organism: Nocardia vermiculata. Proteins placed by automatic annotation (unreviewed entries).

Member: phosphatidylglycerol--prolipoprotein diacylglyceryl transferase (EC 2.5.1.145). Genes: lgt (HGA08_22150, A0A846Y4Q5)
  L-cysteinyl-[prolipoprotein] + a 1,2-diacyl-sn-glycero-3-phospho-(1'-sn-glycerol) = an S-1,2-diacyl-sn-glyceryl-L-cysteinyl-[prolipoprotein] + sn-glycerol 1-phosphate + H(+) [RHEA:56712]

Pathway: lipoprotein biosynthesis (diacylglyceryl transfer) (protein modification) in Nocardia vermiculata.
